DUMP biosynthesis in Helcobacillus massiliensis

Class: Pyrimidine metabolism. Proteins placed by automatic annotation (unreviewed entries).

Sub-pathway: dUMP from dCTP
Step 1 of 1: dCTP deaminase (dUMP-forming) (EC 3.5.4.30). Genes: dcd (FHX50_001549, A0A839QSH8)
  dCTP + 2 H2O = dUMP + NH4(+) + diphosphate [RHEA:19205]
